L-threonine degradation via oxydo-reductase pathway in Vibrio genomosp. F6 str. FF-238

Class: Amino-acid degradation. Proteins placed by automatic annotation (unreviewed entries).

Sub-pathway: glycine from L-threonine
Step 1 of 2: L-threonine 3-dehydrogenase (EC 1.1.1.103). Genes: tdh (A130_11820, A0A1E5D6H5)
  L-threonine + NAD(+) = (2S)-2-amino-3-oxobutanoate + NADH + H(+) [RHEA:13161]
Step 2 of 2: glycine C-acetyltransferase (EC 2.3.1.29). Genes: kbl (A130_11825, A0A1E5D6G1)
  glycine + acetyl-CoA = (2S)-2-amino-3-oxobutanoate + CoA [RHEA:20736]
